A KEGG organism pathway
Organism: Paeniglutamicibacter sp. Y32M11 (Prokaryotes > Bacteria > Actinomycetota > Paeniglutamicibacter)
The steps and any description are KEGG's general ones. This genome's genes are matched to them by orthology.

Reaction sequence 1
1) L-Glutamyl-tRNA(Glu) => (S)-4-Amino-5-oxopentanoate. L-Glutamyl-tRNA(Glu) + NADPH + H+ <=> (S)-4-Amino-5-oxopentanoate + tRNA(Glu) + NADP+ (R04109, EC 1.2.1.70). Catalysed by glutamyl-tRNA reductase: KUF55_11675.
2) (S)-4-Amino-5-oxopentanoate => 5-Aminolevulinate. 5-Aminolevulinate <=> (S)-4-Amino-5-oxopentanoate (R02272, EC 5.4.3.8). Catalysed by glutamate-1-semialdehyde 2,1-aminomutase: hemL (KUF55_11635).
3) 5-Aminolevulinate => Porphobilinogen. 2 5-Aminolevulinate <=> Porphobilinogen + 2 H2O (R00036, EC 4.2.1.24). Catalysed by porphobilinogen synthase: hemB (KUF55_11640).
4) Porphobilinogen => Hydroxymethylbilane. 4 Porphobilinogen + H2O <=> Hydroxymethylbilane + 4 Ammonia (R00084, EC 2.5.1.61). Catalysed by hydroxymethylbilane synthase: hemC (KUF55_11650).
5) Hydroxymethylbilane => Uroporphyrinogen III. Hydroxymethylbilane <=> Uroporphyrinogen III + H2O (R03165, EC 4.2.1.75). Catalysed by uroporphyrinogen-III synthase: KUF55_14530; uroporphyrinogen III methyltransferase / synthase: KUF55_11645.
6) Uroporphyrinogen III => Precorrin 2. 2 S-Adenosyl-L-methionine + Uroporphyrinogen III <=> 2 S-Adenosyl-L-homocysteine + Precorrin 2 (R03194, EC 2.1.1.107). Catalysed by uroporphyrin-III C-methyltransferase / precorrin-2 dehydrogenase / sirohydrochlorin ferrochelatase: cobA (KUF55_07865); uroporphyrin-III C-methyltransferase: cobA (KUF55_14535); uroporphyrinogen III methyltransferase / synthase: KUF55_11645.
7) Precorrin 2 => Sirohydrochlorin. Precorrin 2 + NAD+ <=> Sirohydrochlorin + NADH + H+ (R03947, EC 1.3.1.76). Catalysed by uroporphyrin-III C-methyltransferase / precorrin-2 dehydrogenase / sirohydrochlorin ferrochelatase: cobA.
8) Sirohydrochlorin => Siroheme. Siroheme + 2 H+ <=> Fe2+ + Sirohydrochlorin (R02864, EC 4.99.1.4). Catalysed by uroporphyrin-III C-methyltransferase / precorrin-2 dehydrogenase / sirohydrochlorin ferrochelatase: cobA.

Reaction sequence 2 (genes listed for only part of it)
1) L-Glutamate => L-Glutamyl-tRNA(Glu). tRNA(Glu) + L-Glutamate + ATP <=> L-Glutamyl-tRNA(Glu) + Diphosphate + AMP (R05578, EC 6.1.1.17). Catalysed by glutamyl-tRNA synthetase: gluQRS (KUF55_01345), gltX (KUF55_10545).
2) L-Glutamyl-tRNA(Glu) => (S)-4-Amino-5-oxopentanoate. Reaction R04109 (KUF55_11675), as in step 1 of reaction sequence 1.
3) (S)-4-Amino-5-oxopentanoate => 5-Aminolevulinate. Reaction R02272 (hemL), as in step 2 of reaction sequence 1.
4) 5-Aminolevulinate => Porphobilinogen. Reaction R00036 (hemB), as in step 3 of reaction sequence 1.
5) Porphobilinogen => Hydroxymethylbilane. Reaction R00084 (hemC), as in step 4 of reaction sequence 1.
6) Hydroxymethylbilane => Uroporphyrinogen III. Reaction R03165 (KUF55_14530, KUF55_11645), as in step 5 of reaction sequence 1.
7) Uroporphyrinogen III => Coproporphyrinogen III. Uroporphyrinogen III <=> Coproporphyrinogen III + 4 CO2 (R03197, EC 4.1.1.37). Catalysed by uroporphyrinogen decarboxylase: hemE (KUF55_11670).
8) Coproporphyrinogen III => Protoporphyrinogen IX. Reaction R03220 or R06895. No gene is listed for this step.
9) Protoporphyrinogen IX => Protoporphyrin. Protoporphyrinogen IX + 3 Oxygen <=> Protoporphyrin + 3 Hydrogen peroxide (R03222, EC 1.3.3.4). Catalysed by protoporphyrinogen/coproporphyrinogen III oxidase: hemG (KUF55_11665).
10) Protoporphyrin => Heme. Protoporphyrin + Fe2+ <=> Heme + 2 H+ (R00310, EC 4.98.1.1). Catalysed by protoporphyrin/coproporphyrin ferrochelatase: KUF55_11655.

Reaction sequence 3 (genes listed for only part of it)
1) L-Glutamyl-tRNA(Glu) => (S)-4-Amino-5-oxopentanoate. Reaction R04109 (KUF55_11675), as in step 1 of reaction sequence 1.
2) (S)-4-Amino-5-oxopentanoate => 5-Aminolevulinate. Reaction R02272 (hemL), as in step 2 of reaction sequence 1.
3) 5-Aminolevulinate => Porphobilinogen. Reaction R00036 (hemB), as in step 3 of reaction sequence 1.
4) Porphobilinogen => Hydroxymethylbilane. Reaction R00084 (hemC), as in step 4 of reaction sequence 1.
5) Hydroxymethylbilane => Uroporphyrinogen III. Reaction R03165 (KUF55_14530, KUF55_11645), as in step 5 of reaction sequence 1.
6) Uroporphyrinogen III => Coproporphyrinogen III. Reaction R03197 (hemE), as in step 7 of reaction sequence 2.
7) Coproporphyrinogen III => Coproporphyrin III. Coproporphyrinogen III + 3 Oxygen <=> Coproporphyrin III + 3 Hydrogen peroxide (R04178, EC 1.3.3.15). Catalysed by protoporphyrinogen/coproporphyrinogen III oxidase: hemG.
8) Coproporphyrin III => Fe-coproporphyrin III. Fe-coproporphyrin III + 2 H+ <=> Coproporphyrin III + Fe2+ (R11329, EC 4.99.1.9). Catalysed by protoporphyrin/coproporphyrin ferrochelatase: KUF55_11655.
9) Fe-coproporphyrin III => Heme. Reaction R11522. No gene is listed for this step.

Further reactions
  Cob(II)yrinate a,c diamide => Adenosyl cobyrinate a,c diamide. 2 ATP + 2 Cob(II)yrinate a,c diamide + [Reduced NADPH---hemoprotein reductase] <=> 2 Triphosphate + 2 Adenosyl cobyrinate a,c diamide + [Oxidized NADPH---hemoprotein reductase] (R12184, EC 2.5.1.17). Catalysed by cob(I)alamin adenosyltransferase: KUF55_18120.
  Cob(I)yrinate a,c diamide => Adenosyl cobyrinate a,c diamide. Cob(I)yrinate a,c diamide + ATP <=> Adenosyl cobyrinate a,c diamide + Triphosphate (R05220, EC 2.5.1.17). Catalysed by cob(I)alamin adenosyltransferase: KUF55_18120.
  Uroporphyrinogen I => Coproporphyrinogen I. Uroporphyrinogen I <=> Coproporphyrinogen I + 4 CO2 (R04972, EC 4.1.1.37). Catalysed by uroporphyrinogen decarboxylase: hemE.
  Fe2+ => Fe3+. Oxygen + 4 Fe2+ + 4 H+ <=> 4 Fe3+ + 2 H2O (R00078, EC 1.16.3.1). Catalysed by bacterioferritin B: KUF55_04385.
  Heme => Heme O. Heme + H2O + trans,trans-Farnesyl diphosphate <=> Heme O + Diphosphate (R07411, EC 2.5.1.141). Catalysed by heme o synthase: KUF55_07585.
  Heme O => Heme A. Heme O + H2O + 2 Acceptor <=> Heme A + 2 Reduced acceptor (R07412, EC 1.17.99.9). Catalysed by heme a synthase: KUF55_07590.
  Cob(I)alamin => Cobamide coenzyme. ATP + Cob(I)alamin <=> Triphosphate + Cobamide coenzyme (R01492, EC 2.5.1.17). Catalysed by cob(I)alamin adenosyltransferase: KUF55_18120.
  Cobinamide => Adenosyl cobinamide. ATP + Cobinamide <=> Triphosphate + Adenosyl cobinamide (R07268, EC 2.5.1.17). Catalysed by cob(I)alamin adenosyltransferase: KUF55_18120.

Name of this pathway: Porphyrin metabolism - Paeniglutamicibacter sp. Y32M11
KEGG pathway paey00860
Class: Metabolism > Metabolism of cofactors and vitamins

Modules complete in this genome
  Siroheme biosynthesis, glutamyl-tRNA => siroheme (M00846)
